A KEGG organism pathway
Organism: Mumia sp. ZJ1417 (Prokaryotes > Bacteria > Actinomycetota > Mumia)
The steps and any description are KEGG's general ones. This genome's genes are matched to them by orthology.

[Interactions and regulation (reference wiring, genes placed by orthology)]
  H4N58_05970 [MMAB] activates Cob(II)alamin by binding.
  Cobamide coenzyme activates scpA/H4N58_03745 [MUT].
  Cobamide coenzyme binds meaB.
  meaB binds scpA/H4N58_03745 [MUT].

[Genes]
  H4N58_05970: cob(I)yrinic acid a,c-diamide adenosyltransferase [K00798; EC 2.5.1.17]
  meaB (H4N58_03755): methylmalonyl Co-A mutase-associated GTPase MeaB [K07588; EC 3.6.5.-]
  meaB (H4N58_06125): methylmalonyl Co-A mutase-associated GTPase MeaB [K07588; EC 3.6.5.-]
  H4N58_03745: methylmalonyl-CoA mutase [K01847; EC 5.4.99.2]
  scpA (H4N58_03750): methylmalonyl-CoA mutase [K01847; EC 5.4.99.2]
  metH (H4N58_10365): methionine synthase [K00548; EC 2.1.1.13]

The pathway described above: Cobalamin transport and metabolism - Mumia sp. ZJ1417
KEGG pathway muz04980
Class: Organismal Systems > Digestive system
